2725477.13 (emmamglass/ProbioticsAndWomensHealth): Lysine degradation
Organism: Pseudomonas tohonis
6 reactions and 7 genes.
The model file names no subsystems; reactions are grouped by the subsystem or pathway that their identifiers have in BiGG, VMH, KEGG or MetaCyc, so a group may be only a fragment of its pathway.
Gene identifiers with a prefix, such as pset:THL1_118, appear to be sequence matches in KEGG and can belong to other species.

- 5-Aminopentanoate + 2-Oxoglutarate <-> 5-Oxopentanoate + L-Glutamate in the cytosol. 5-Aminopentanoate:2-oxoglutarate aminotransferase (EC 2.6.1.48), encoded by pset:THL1_118.
- 5-Oxopentanoate + H2O + NAD <-> Glutarate + NADH + 2 H+ in the cytosol. glutarate-semialdehyde:NAD+ oxidoreductase (EC 1.2.1.20), encoded by pre:PCA10_01240 or kgy:EHF36_15890.
- NADPH + O2 + L-Lysine -> H2O + NADP + N6-Hydroxy-L-lysine in the cytosol. L-lysine 6-monooxygenase (NADPH) (EC 1.14.13.59), encoded by cai:Caci_6320.
- N6-Hydroxy-L-lysine + Acetyl-CoA -> N6-Acetyl-N6-hydroxylysine + CoA in the cytosol. Acetyl-CoA:N6-hydroxy-L-lysine 6-acetyltransferase (EC 2.3.1.102), encoded by psil:PMA3_07245.
- gamma-butyrobetaine + O2 + 2-Oxoglutarate -> D-Carnitine + CO2 + Succinate in the cytosol. 4-Trimethylammoniobutanoate,2-oxoglutarate:oxygen oxidoreductase (3-hydroxylating) (EC 1.14.11.1), encoded by kal:KALB_3391.
- L-Pipecolate + NADP <-> delta1-Piperideine-2-carboxylate + NADPH + H+ in the cytosol. L-Pipecolate:NADP+ 2-oxidoreductase (EC 1.5.1.1, 1.5.1.21), encoded by psos:POS17_1439.

Genes: psil:PMA3_07245, pre:PCA10_01240, kgy:EHF36_15890, pset:THL1_118, cai:Caci_6320, kal:KALB_3391, psos:POS17_1439